Phenylalanine metabolism in unclassified Blautia (metagenomic species pangenome msp_0756)
Subsystem of Gut microbiome atlas model msp_0756, a genome-scale metabolic model of unclassified Blautia (metagenomic species pangenome msp_0756). It holds 5 reactions.
The model file names no subsystems; reactions are grouped by the subsystem or pathway that their identifiers have in BiGG, VMH, KEGG or MetaCyc, so a group may be only a fragment of its pathway.

1. acetaldehyde:NAD+ oxidoreductase (CoA-acetylating), EC 1.2.1.10
   NAD + CoA + Acetaldehyde => NADH + Acetyl-CoA + H+  (cytosol)

2. L-Phenylalanine:2-oxoglutarate aminotransferase, EC 2.6.1.1, 2.6.1.1, 2.6.1.9, 2.6.1.5, 2.6.1.57, 2.6.1.58, 2.6.1.9
   2-Oxoglutarate + L-Phenylalanine <=> L-Glutamate + Phenylpyruvate  (cytosol)

3. N-Benzoylglycine amidohydrolase, EC 3.5.1.32
   H2O + Hippurate <=> Glycine + Benzoate  (cytosol)

4. S-Adenosyl-L-methionine:caffeoyl-CoA 3-O-methyltransferase, EC 2.1.1.104
   S-Adenosyl-L-methionine + Caffeoyl-CoA => S-Adenosyl-homocysteine + H+ + Feruloyl-CoA  (cytosol)

5. Phenylpropanoate:NAD+ delta2-oxidoreductase, EC 1.3.1.31
   NADH + H+ + (E)-Cinnamate => NAD + Phenylpropanoate  (cytosol)